Oxidative phosphorylation in Eleutherodactylus coqui

Class: Energy metabolism. Proteins placed by automatic annotation (unreviewed entries).

Other members. Genes: GDO78_020336 (A0A8J6B077), GDO78_017847 (A0A8J6BIJ7), GDO78_022224 (A0A8J6E506), GDO78_003868 (A0A8J6EV90), GDO78_007280 (A0A8J6FGD3), GDO78_005503 (A0A8J6FKD4), GDO78_003711 (A0A8J6K125), GDO78_012878 (A0A8J6K3D5), GDO78_007692 (A0A8J6KDA8)
